S-adenosyl-L-methionine biosynthesis in Candidatus Desulfovibrio trichonymphae

Class: Amino-acid biosynthesis. Proteins placed by automatic annotation (unreviewed entries).

Sub-pathway: S-adenosyl-L-methionine from L-methionine
Step 1 of 1: methionine adenosyltransferase (EC 2.5.1.6). Genes: metK (RSDT_0216, A0A1J1E2S5)
  L-methionine + ATP + H2O = S-adenosyl-L-methionine + phosphate + diphosphate [RHEA:21080]
